# Secondary metabolism > terpenoids > methylerythritol phosphate (MEP) pathway > 2-C-methyl-D-erythritol 2,4-cyclodiphosphate synthase

Organism: Durio zibethinus
Source: MapMan bin assignment (PLAZA 5.0)

Genes assigned to this bin (2):
- Duzib068G0196
- Duzib205G0943

Identifier: 9.1.2.6
Parent bin: Secondary metabolism > terpenoids > methylerythritol phosphate (MEP) pathway
